# RNA processing > RNA 3'-end processing > mRNA polyadenylation > poly(A) RNA polymerase activity

Organism: Setaria viridis
Source: MapMan bin assignment (PLAZA 5.0)

RNA processing > RNA 3'-end processing > mRNA polyadenylation > poly(A) RNA polymerase activity > poly(A) RNA polymerase (6):
- LOC117848245 (nuclear poly(A) polymerase 4)
- LOC117839494 (nuclear poly(A) polymerase 3)
- Sevir.2G450500
- LOC117864825 (nuclear poly(A) polymerase 4)
- LOC117851750 (nuclear poly(A) polymerase 4)
- LOC117842297 (nuclear poly(A) polymerase 1)

RNA processing > RNA 3'-end processing > mRNA polyadenylation > poly(A) RNA polymerase activity > poly(A) RNA polymerase regulatory protein (3):
LOC117838706, LOC117840675, LOC117851507

Identifier: 16.3.1.1
Parent bin: RNA processing > RNA 3'-end processing > mRNA polyadenylation
Child terms with annotated genes: RNA processing > RNA 3'-end processing > mRNA polyadenylation > poly(A) RNA polymerase activity > poly(A) RNA polymerase (6); RNA processing > RNA 3'-end processing > mRNA polyadenylation > poly(A) RNA polymerase activity > poly(A) RNA polymerase regulatory protein (3)
